CTP biosynthesis via de novo pathway in Phyllobacterium zundukense

Class: Pyrimidine metabolism. Proteins placed by automatic annotation (unreviewed entries).

Sub-pathway: UDP from UMP (UMPK route)
Step 1 of 1: UMP kinase (EC 2.7.4.22). Genes: pyrH (B5P45_06310, A0A2N9W1J4)
  UMP + ATP = UDP + ADP [RHEA:24400]

Sub-pathway: CTP from UDP
Step 2 of 2: CTP synthase (glutamine hydrolyzing) (EC 6.3.4.2). Genes: pyrG (B5P45_06160, A0A2N9W1G9)
  UTP + L-glutamine + ATP + H2O = CTP + L-glutamate + ADP + phosphate + 2 H(+) [RHEA:26426]
  UTP + NH4(+) + ATP = CTP + ADP + phosphate + 2 H(+) [RHEA:16597]
  L-glutamine + H2O = L-glutamate + NH4(+) [RHEA:15889]
